Organism: Davidia involucrata
Source: MapMan bin assignment (PLAZA 5.0)

Genes assigned to this bin (2):
- Dinv03972
- Dinv03977

MapMan bin: RNA biosynthesis > RNA polymerase II-dependent transcription > transcription co-activation > TAF module shared with SAGA/TFIId complexes > component TAF10
Identifier: 15.3.4.1.4
Parent bin: RNA biosynthesis > RNA polymerase II-dependent transcription > transcription co-activation > TAF module shared with SAGA/TFIId complexes
